Glycerophospholipid metabolism in Stappia albiluteola

Class: Membrane lipid metabolism. Proteins placed by automatic annotation (unreviewed entries).

Member: glycerol-3-phosphate dehydrogenase [NAD(P)(+)] (EC 1.1.1.94); glycerol-3-phosphate dehydrogenase (NAD(+)) (EC 1.1.1.8). Genes: gpsA (H2509_15235, A0A839AHU0)
  sn-glycerol 3-phosphate + NAD(+) = dihydroxyacetone phosphate + NADH + H(+) [RHEA:11092]
  sn-glycerol 3-phosphate + NADP(+) = dihydroxyacetone phosphate + NADPH + H(+) [RHEA:11096]
